Organism: Bifidobacterium goeldii. Proteins placed by automatic annotation (unreviewed entries).

Sub-pathway: AMP from ADP
Step 1 of 1: adenylate kinase (EC 2.7.4.3). Genes: adk (D2E25_1418, A0A430FJ66)
  AMP + ATP = 2 ADP [RHEA:12973]

Sub-pathway: AMP from adenine
Step 1 of 1: adenine phosphoribosyltransferase (EC 2.4.2.7). Genes: apt (D2E25_0077, A0A430FM60)
  AMP + diphosphate = 5-phospho-alpha-D-ribose 1-diphosphate + adenine [RHEA:16609]

Pathway: AMP biosynthesis via salvage pathway (purine metabolism) in Bifidobacterium goeldii.
